D-ribose degradation in Halosimplex carlsbadense 2-9-1

Class: Carbohydrate metabolism. Proteins placed by automatic annotation (unreviewed entries).

Sub-pathway: D-ribose 5-phosphate from beta-D-ribopyranose
Step 2 of 2: ribokinase (EC 2.7.1.15). Genes: rbsK (C475_17608, M0CJ07)
  D-ribose + ATP = D-ribose 5-phosphate + ADP + H(+) [RHEA:13697]
